EMBL GEMs Anabaena cylindrica PCC 7122: Glutamate metabolism
Organism: Anabaena cylindrica PCC 7122
4 reactions and 5 genes.
The model file names no subsystems; reactions are grouped by the subsystem or pathway that their identifiers have in BiGG, VMH, KEGG or MetaCyc, so a group may be only a fragment of its pathway.

reaction | equation | compartment | EC | gene rule | PMID
Glutamine synthetase | ATP + L-Glutamate + Ammonium -> ADP + L-Glutamine + H+ + Phosphate | cytosol | 6.3.1.2 | WP_015212564.1 | -
Glutaminase | L-Glutamine + H2O -> L-Glutamate + Ammonium | cytosol | 6.3.5.5 | WP_015216344.1 or WP_042464396.1 or WP_042466074.1 | -
Glutamate dehydrogenase  NAD | L-Glutamate + H2O + Nicotinamide adenine dinucleotide -> 2-Oxoglutarate + H+ + Nicotinamide adenine dinucleotide - reduced + Ammonium | cytosol | 1.4.1.4 | WP_015216668.1 | -
Glutamate dehydrogenase (NADP) | L-Glutamate + H2O + Nicotinamide adenine dinucleotide phosphate <-> 2-Oxoglutarate + H+ + Nicotinamide adenine dinucleotide phosphate - reduced + Ammonium | cytosol | 1.4.1.4 | WP_015216668.1 | -